LPS lipid A biosynthesis in Planktothrix tepida PCC 9214

Class: Bacterial outer membrane biogenesis. Proteins placed by automatic annotation (unreviewed entries).

Member: glucosamine-1-phosphate N-acetyltransferase (EC 2.3.1.157); UDP-N-acetylglucosamine diphosphorylase (EC 2.7.7.23). Genes: glmU (PL9214500227, A0A1J1LM15)
  alpha-D-glucosamine 1-phosphate + acetyl-CoA = N-acetyl-alpha-D-glucosamine 1-phosphate + CoA + H(+) [RHEA:13725]
  N-acetyl-alpha-D-glucosamine 1-phosphate + UTP + H(+) = UDP-N-acetyl-alpha-D-glucosamine + diphosphate [RHEA:13509]
Member: UDP-3-O-(3-hydroxymyristoyl)glucosamine N-acyltransferase (EC 2.3.1.191). Genes: lpxD (PL921480131, A0A1J1LTV2)
  a UDP-3-O-[(3R)-3-hydroxyacyl]-alpha-D-glucosamine + a (3R)-hydroxyacyl-[ACP] = a UDP-2-N,3-O-bis[(3R)-3-hydroxyacyl]-alpha-D-glucosamine + holo-[ACP] + H(+) [RHEA:53836]
